Organism: Channa argus. Proteins placed by automatic annotation (unreviewed entries).

Member: dihydropyrimidine dehydrogenase (NADP(+)) (EC 1.3.1.2). Genes: EXN66_Car014582 (A0A6G1Q8L7)
  5,6-dihydrothymine + NADP(+) = thymine + NADPH + H(+) [RHEA:58284]
  5,6-dihydrouracil + NADP(+) = uracil + NADPH + H(+) [RHEA:18093]

Pathway: beta-alanine biosynthesis (amino-acid biosynthesis) in Channa argus.
